# Multi-process regulation > circadian clock system > evening element regulation > Evening Complex (EC) > component ELF3

Organism: Solanum tuberosum
Source: MapMan bin assignment (PLAZA 5.0)

Genes assigned to this bin (4):
LOC102581245, LOC102597046, LOC102601288, PGSC0003DMG400004837

Identifier: 27.1.6.3.2
Parent bin: Multi-process regulation > circadian clock system > evening element regulation > Evening Complex (EC)
